L-homocysteine biosynthesis in Euroglyphus maynei

Class: Amino-acid biosynthesis. Proteins placed by automatic annotation (unreviewed entries).

Sub-pathway: L-homocysteine from S-adenosyl-L-homocysteine
Step 1 of 1: adenosylhomocysteinase (EC 3.13.2.1). Genes: BLA29_002433 (A0A1Y3B2J9)
  S-adenosyl-L-homocysteine + H2O = L-homocysteine + adenosine [RHEA:21708]
